Organism: Methanosarcina acetivorans C2A, genome GCF_000007345.1 (Euryarchaeota); 1 of 37 orthologous groups of one pathway present.

- YopM, Type III secretion system effector YopM, contains leucine-rich repeats (COG4886): MA_RS11950 (WP_011022280.1, 631 aa), MA_RS22385 (WP_226990688.1, 1746 aa)
Not found in this genome: FlgN (COG3418), MltE (COG0741), LcrH (COG6021), LcrQ (COG6030), SctA (COG6009), SctB (COG6010), SctD (COG6011), SctE (COG5613), SctF (COG6012), SctG (COG3126), SctI (COG6013), SctJ (COG4669), SctK (COG6014), SctL (COG1317), SctN (COG1157), SctO (COG6015), SctP (COG6016), SctQ (COG1886), SctR (COG4790), SctS (COG4794), SctT (COG4791), SctU (COG4792), SctV (COG4789), SctW (COG6017), SycN (COG6023), TyeA (COG6024), YlqH (COG2257), YopE (COG6025), YopH (COG5599), YopP (COG6026), YopR (COG6028), YopT (COG6029), YscB (COG6020), YscE (COG6019), YscG (COG6018), YscX (COG6022)

Pathway or system: Type III secretion system.
